Macrostomia
Mus musculus, Rat Genome Database disease ontology annotations

Greatly exaggerated width of the mouth, resulting from failure of union of the maxillary and mandibular processes, with extension of the oral orifice toward the ear. The defect may be unilateral or bilateral. (Dorland, 27th ed)

Identifier: DOID:9008205
Synonyms: COMMISSURAL CLEFT, ISOLATED; LATERAL CLEFT, ISOLATED; MACROSTOMIA, ISOLATED; Macrostomias; TRANSVERSE CLEFT, ISOLATED
Parent terms: is a Mouth Abnormalities
Child terms with annotated genes: Barber-Say syndrome (1); ablepharon macrostomia syndrome (1)
Evidence codes: ISO sequence orthology

Genes annotated directly (1):
- Fras1 (Fraser extracellular matrix complex subunit 1): ISO from CTD PMID:17163535

Further genes annotated to more specific terms (1):
- Twist2 (twist basic helix-loop-helix transcription factor 2)
